Coenzyme metabolism > chlorophyll metabolism > chlorophyll biosynthesis
Glycine max, MapMan bin assignment (PLAZA 5.0)

Identifier: 7.13.1
Parent bin: Coenzyme metabolism > chlorophyll metabolism
Child terms with annotated genes: Coenzyme metabolism > chlorophyll metabolism > chlorophyll biosynthesis > magnesium-chelatase complex (11); Coenzyme metabolism > chlorophyll metabolism > chlorophyll biosynthesis > Mg-protoporphyrin IX O-methyltransferase (CHLM) (2); Coenzyme metabolism > chlorophyll metabolism > chlorophyll biosynthesis > Mg-protoporphyrin IX monomethylester cyclase complex (4); Coenzyme metabolism > chlorophyll metabolism > chlorophyll biosynthesis > protochlorophyllide oxidoreductase (POR) activities (6); Coenzyme metabolism > chlorophyll metabolism > chlorophyll biosynthesis > chlorophyll synthase (CHLG) (3); Coenzyme metabolism > chlorophyll metabolism > chlorophyll biosynthesis > chlorophyllide a oxygenase (CAO) (4); Coenzyme metabolism > chlorophyll metabolism > chlorophyll biosynthesis > divinyl chlorophyllide-a 8-vinyl-reductase (DVR) (2); Coenzyme metabolism > chlorophyll metabolism > chlorophyll biosynthesis > de novo phytyl-diphosphate biosynthesis (3)

Coenzyme metabolism > chlorophyll metabolism > chlorophyll biosynthesis > magnesium-chelatase complex (11):
LOC100775919, LOC100815274, LOC100816614, CHLH, LOC100806079, LOC100801560, LOC100781940, LOC100782053, LOC100784051, CHLI, LOC100787735

Coenzyme metabolism > chlorophyll metabolism > chlorophyll biosynthesis > Mg-protoporphyrin IX O-methyltransferase (CHLM) (2):
- LOC100817017 (magnesium protoporphyrin IX methyltransferase, chloroplastic)
- LOC100819913 (magnesium protoporphyrin IX methyltransferase, chloroplastic)

Coenzyme metabolism > chlorophyll metabolism > chlorophyll biosynthesis > Mg-protoporphyrin IX monomethylester cyclase complex (4):
LOC100807863, LOC100805393, LOC100527925, LOC100778483

Coenzyme metabolism > chlorophyll metabolism > chlorophyll biosynthesis > protochlorophyllide oxidoreductase (POR) activities (6):
- Glyma.12G150400
- LOC100806315 (cell growth defect factor 1-like protein)
- LOC100500163 (uncharacterized LOC100500163)
- LOC100785637 (protochlorophyllide reductase, chloroplastic)
- LOC100804565 (protochlorophyllide reductase, chloroplastic)
- LOC100803419 (protein CHAPERONE-LIKE PROTEIN OF POR1, chloroplastic)

Coenzyme metabolism > chlorophyll metabolism > chlorophyll biosynthesis > chlorophyll synthase (CHLG) (3):
LOC100787459 LOC100779167 LOC100800348

Coenzyme metabolism > chlorophyll metabolism > chlorophyll biosynthesis > chlorophyllide a oxygenase (CAO) (4):
- LOC100780485 (chlorophyllide a oxygenase, chloroplastic)
- LOC100805998 (chlorophyllide a oxygenase, chloroplastic)
- LOC100806298 (chlorophyllide a oxygenase, chloroplastic)
- LOC100820586 (chlorophyllide a oxygenase, chloroplastic)

Coenzyme metabolism > chlorophyll metabolism > chlorophyll biosynthesis > divinyl chlorophyllide-a 8-vinyl-reductase (DVR) (2):
- LOC100780482 (divinyl chlorophyllide a 8-vinyl-reductase, chloroplastic)
- LOC100813325 (divinyl chlorophyllide a 8-vinyl-reductase, chloroplastic)

Coenzyme metabolism > chlorophyll metabolism > chlorophyll biosynthesis > de novo phytyl-diphosphate biosynthesis (3):
- LOC100779933 (geranylgeranyl diphosphate reductase, chloroplastic)
- LOC100787525 (geranylgeranyl diphosphate reductase, chloroplastic)
- LOC100814603 (geranylgeranyl diphosphate reductase, chloroplastic)
